Organism: Solanum tuberosum
Source: PlantRegMap
Method: promoter motif matches that lie in conserved elements or pass the FunTFBS conservation filter

Targets with a functional binding site (FunTFBS) (381):
PGSC0003DMG400026524, PGSC0003DMG400031074, PGSC0003DMG400028524, PGSC0003DMG400017402, PGSC0003DMG400012829, PGSC0003DMG400011620, PGSC0003DMG400027682, PGSC0003DMG400021387, PGSC0003DMG400029565, PGSC0003DMG402009270, PGSC0003DMG401012772, PGSC0003DMG400037543, PGSC0003DMG400008981, PGSC0003DMG401026419, PGSC0003DMG400029793, PGSC0003DMG400005723, PGSC0003DMG400006034, PGSC0003DMG400028896, PGSC0003DMG400003269, PGSC0003DMG400039957, PGSC0003DMG400024599, PGSC0003DMG400006221, PGSC0003DMG400005795, PGSC0003DMG400005039, PGSC0003DMG400013300,
PGSC0003DMG400017491, PGSC0003DMG400006991, PGSC0003DMG400038752, PGSC0003DMG400026032, PGSC0003DMG400002502, PGSC0003DMG400019287, PGSC0003DMG400029421, PGSC0003DMG400027944, PGSC0003DMG400018665, PGSC0003DMG400016242, PGSC0003DMG400005646, PGSC0003DMG400017913, PGSC0003DMG400021606, PGSC0003DMG400016205, PGSC0003DMG400031040, PGSC0003DMG400022349, PGSC0003DMG400009108, PGSC0003DMG400015479, PGSC0003DMG400027635, PGSC0003DMG400004416, PGSC0003DMG400024554, PGSC0003DMG400016394, PGSC0003DMG400005779, PGSC0003DMG400009936, PGSC0003DMG400009158,
PGSC0003DMG400011047, PGSC0003DMG400019832, PGSC0003DMG400009881, PGSC0003DMG400022796, PGSC0003DMG400016859, PGSC0003DMG400005147, PGSC0003DMG400015920, PGSC0003DMG400012395, PGSC0003DMG402028588, PGSC0003DMG400008170, PGSC0003DMG400008740, PGSC0003DMG400003129, PGSC0003DMG400001315, PGSC0003DMG400012453, PGSC0003DMG400018560, PGSC0003DMG400012654, PGSC0003DMG401008010, PGSC0003DMG400009964, PGSC0003DMG400047267, PGSC0003DMG400039256, PGSC0003DMG400002716, PGSC0003DMG400035592, PGSC0003DMG401015202, PGSC0003DMG400037424, PGSC0003DMG400040986,
PGSC0003DMG400016393, PGSC0003DMG400027317, PGSC0003DMG400022465, PGSC0003DMG401019151, PGSC0003DMG400042194, PGSC0003DMG400011234, PGSC0003DMG401002551, PGSC0003DMG400006782, PGSC0003DMG400001706, PGSC0003DMG401017464, PGSC0003DMG400016144, PGSC0003DMG401013075, PGSC0003DMG400018088, PGSC0003DMG400040089, PGSC0003DMG400044830, PGSC0003DMG400011154, PGSC0003DMG400007711, PGSC0003DMG400024032, PGSC0003DMG400039813, PGSC0003DMG401014396, PGSC0003DMG400009982, PGSC0003DMG400040995, PGSC0003DMG400009533, PGSC0003DMG400009887, PGSC0003DMG400007442,
PGSC0003DMG400017561, PGSC0003DMG400001153, PGSC0003DMG400013440, PGSC0003DMG400043537, PGSC0003DMG400003724, PGSC0003DMG400000208, PGSC0003DMG400038596, PGSC0003DMG400040650, PGSC0003DMG400038486, PGSC0003DMG400001977, PGSC0003DMG400045409, PGSC0003DMG400040311, PGSC0003DMG400002035, PGSC0003DMG400021175, PGSC0003DMG400033055, PGSC0003DMG400045063, PGSC0003DMG400030318, PGSC0003DMG400015542, PGSC0003DMG400032132, PGSC0003DMG400017259, PGSC0003DMG402002121, PGSC0003DMG400016239, PGSC0003DMG400046343, PGSC0003DMG400039752, PGSC0003DMG400004273,
PGSC0003DMG400022834, PGSC0003DMG400020515, PGSC0003DMG400042597, PGSC0003DMG400029155, PGSC0003DMG400019513, PGSC0003DMG400046712, PGSC0003DMG400006705, PGSC0003DMG400017390, PGSC0003DMG400014507, PGSC0003DMG400021378, PGSC0003DMG400007557, PGSC0003DMG400008589, PGSC0003DMG400040729, PGSC0003DMG400016008, PGSC0003DMG400018569, PGSC0003DMG400015857, PGSC0003DMG402004569, PGSC0003DMG400037923, PGSC0003DMG400001756, PGSC0003DMG400008290, PGSC0003DMG400020269, PGSC0003DMG400005978, PGSC0003DMG400005773, PGSC0003DMG400011143, PGSC0003DMG400003519,
PGSC0003DMG400043645, PGSC0003DMG400028471, PGSC0003DMG400011056, PGSC0003DMG400027876, PGSC0003DMG400023144, PGSC0003DMG400040262, PGSC0003DMG400023411, PGSC0003DMG402008955, PGSC0003DMG400035352, PGSC0003DMG400029851, PGSC0003DMG400016417, PGSC0003DMG400016880, PGSC0003DMG400020103, PGSC0003DMG402030866, PGSC0003DMG400014598, PGSC0003DMG400002741, PGSC0003DMG400010911, PGSC0003DMG400042285, PGSC0003DMG400024574, PGSC0003DMG400010775, PGSC0003DMG400015772, PGSC0003DMG400000133, PGSC0003DMG400017562, PGSC0003DMG400001128, PGSC0003DMG400009010,
PGSC0003DMG400026532, PGSC0003DMG400023374, PGSC0003DMG400008254, PGSC0003DMG400043953, PGSC0003DMG400008145, PGSC0003DMG401009863, PGSC0003DMG400020513, PGSC0003DMG400012703, PGSC0003DMG400002691, PGSC0003DMG400040240, PGSC0003DMG400011089, PGSC0003DMG400020475, PGSC0003DMG400036902, PGSC0003DMG400011248, PGSC0003DMG400021626, PGSC0003DMG400021003, PGSC0003DMG400022634, PGSC0003DMG401029222, PGSC0003DMG400011548, PGSC0003DMG400002225, PGSC0003DMG400004285, PGSC0003DMG400027535, PGSC0003DMG401025318, PGSC0003DMG402025869, PGSC0003DMG400019406,
PGSC0003DMG400004807, PGSC0003DMG400023704, PGSC0003DMG400034490, PGSC0003DMG400027574, PGSC0003DMG400022695, PGSC0003DMG400034890, PGSC0003DMG400002483, PGSC0003DMG400029561, PGSC0003DMG400011332, PGSC0003DMG400015535, PGSC0003DMG400006329, PGSC0003DMG400016465, PGSC0003DMG401027166, PGSC0003DMG400045449, PGSC0003DMG400023442, PGSC0003DMG400001998, PGSC0003DMG400030708, PGSC0003DMG400031376, PGSC0003DMG400027287, PGSC0003DMG400042398, PGSC0003DMG400010077, PGSC0003DMG400025069, PGSC0003DMG400001456, PGSC0003DMG400019018, PGSC0003DMG400000794,
PGSC0003DMG400033046, PGSC0003DMG400026759, PGSC0003DMG400013633, PGSC0003DMG400017420, PGSC0003DMG400021581, PGSC0003DMG400043836, PGSC0003DMG400019637, PGSC0003DMG401013923, PGSC0003DMG400040194, PGSC0003DMG402025754, PGSC0003DMG400045576, PGSC0003DMG400036028, PGSC0003DMG400005971, PGSC0003DMG400025296, PGSC0003DMG402001309, PGSC0003DMG400003731, PGSC0003DMG400006810, PGSC0003DMG400013237, PGSC0003DMG400035185, PGSC0003DMG400012564, PGSC0003DMG400029644, PGSC0003DMG400028012, PGSC0003DMG400046883, PGSC0003DMG400002107, PGSC0003DMG400001614,
PGSC0003DMG400008941, PGSC0003DMG400038556, PGSC0003DMG400037612, PGSC0003DMG400047186, PGSC0003DMG400025040, PGSC0003DMG400008158, PGSC0003DMG400026252, PGSC0003DMG400003727, PGSC0003DMG400029571, PGSC0003DMG400009208, PGSC0003DMG400021421, PGSC0003DMG400038969, PGSC0003DMG402004019, PGSC0003DMG400005846, PGSC0003DMG400017518, PGSC0003DMG400027190, PGSC0003DMG400007250, PGSC0003DMG401010686, PGSC0003DMG401001724, PGSC0003DMG400039987, PGSC0003DMG400043205, PGSC0003DMG400041836, PGSC0003DMG400007372, PGSC0003DMG400027385, PGSC0003DMG400028648,
PGSC0003DMG400007975, PGSC0003DMG400030506, PGSC0003DMG400045550, PGSC0003DMG400008913, PGSC0003DMG400000440, PGSC0003DMG400042900, PGSC0003DMG400019162, PGSC0003DMG400004371, PGSC0003DMG400037251, XEGIP4, PGSC0003DMG400044241, PGSC0003DMG400000818, PGSC0003DMG400040783, PGSC0003DMG400010415, PGSC0003DMG400014251, PGSC0003DMG400017792, PGSC0003DMG400027849, PGSC0003DMG403004568, PGSC0003DMG400043095, PGSC0003DMG400006444, PGSC0003DMG400030707, PGSC0003DMG400037011, PGSC0003DMG401020301, PGSC0003DMG400015374, PGSC0003DMG400030879,
PGSC0003DMG400044964, PGSC0003DMG400019582, PGSC0003DMG400029333, PGSC0003DMG400026478, PGSC0003DMG400018280, PGSC0003DMG400038026, PGSC0003DMG400027529, PGSC0003DMG400030479, PGSC0003DMG400017233, PGSC0003DMG400015582, PGSC0003DMG400043768, PGSC0003DMG400009196, PGSC0003DMG400012528, PGSC0003DMG400023013, PGSC0003DMG400040806, PGSC0003DMG400004746, PGSC0003DMG400023323, PGSC0003DMG400011058, PGSC0003DMG400040510, PGSC0003DMG400006083, PGSC0003DMG400025076, PGSC0003DMG400016398, PGSC0003DMG400016154, PGSC0003DMG400007558, PGSC0003DMG400009362,
PGSC0003DMG400021405, PGSC0003DMG400011847, PGSC0003DMG400039192, PGSC0003DMG400024546, PGSC0003DMG400024822, PGSC0003DMG402021491, PGSC0003DMG400025254, PGSC0003DMG400040921, PGSC0003DMG400000138, PGSC0003DMG400023661, PGSC0003DMG402018219, PGSC0003DMG400002777, PGSC0003DMG400020817, PGSC0003DMG400022915, PGSC0003DMG400006959, PGSC0003DMG400035783, PGSC0003DMG400031345, PGSC0003DMG400016047, PGSC0003DMG400036680, PGSC0003DMG400003001, PGSC0003DMG400014490, PGSC0003DMG400026069, PGSC0003DMG400040576, PGSC0003DMG400005423, PGSC0003DMG400007090,
PGSC0003DMG400027667, PGSC0003DMG400022216, PGSC0003DMG400005677, PGSC0003DMG400001363, PGSC0003DMG400028594, PGSC0003DMG400024501, PGSC0003DMG400010363, PGSC0003DMG400030738, PGSC0003DMG400046434, PGSC0003DMG402011001, PGSC0003DMG400029789, PGSC0003DMG400025616, PGSC0003DMG401020055, PGSC0003DMG400012881, PGSC0003DMG400027498, PGSC0003DMG400013548, PGSC0003DMG400020657, PGSC0003DMG400035826, PGSC0003DMG400046396, PGSC0003DMG400020249, PGSC0003DMG400016956, PGSC0003DMG400044264, PGSC0003DMG400038085, PGSC0003DMG400026183, PGSC0003DMG400041357,
PGSC0003DMG400014388, PGSC0003DMG400042338, PGSC0003DMG400003128, PGSC0003DMG400027902, PGSC0003DMG400027903, PGSC0003DMG400030914

Targets with a motif in a conserved element (381):
IPKA, MED6, NAD(P)H:QR, PGSC0003DMG400000164, PGSC0003DMG400000196, PGSC0003DMG400000210, PGSC0003DMG400000240, PGSC0003DMG400000702, PGSC0003DMG400000820, PGSC0003DMG400000826, PGSC0003DMG400000905, PGSC0003DMG400001042, PGSC0003DMG400001084, PGSC0003DMG400001123, PGSC0003DMG400001152, PGSC0003DMG400001348, PGSC0003DMG400001447, PGSC0003DMG400001508, PGSC0003DMG400001549, PGSC0003DMG400001620, PGSC0003DMG400001658, PGSC0003DMG400002124, PGSC0003DMG400002493, PGSC0003DMG400002536, PGSC0003DMG400002809,
PGSC0003DMG400002984, PGSC0003DMG400003070, PGSC0003DMG400003165, PGSC0003DMG400003248, PGSC0003DMG400003294, PGSC0003DMG400003304, PGSC0003DMG400003326, PGSC0003DMG400003715, PGSC0003DMG400003765, PGSC0003DMG400003860, PGSC0003DMG400003874, PGSC0003DMG400003931, PGSC0003DMG400004028, PGSC0003DMG400004078, PGSC0003DMG400004256, PGSC0003DMG400004621, PGSC0003DMG400004643, PGSC0003DMG400004673, PGSC0003DMG400004676, PGSC0003DMG400004677, PGSC0003DMG400004704, PGSC0003DMG400004710, PGSC0003DMG400004893, PGSC0003DMG400004953, PGSC0003DMG400005105,
PGSC0003DMG400005192, PGSC0003DMG400005315, PGSC0003DMG400005410, PGSC0003DMG400005489, PGSC0003DMG400005614, PGSC0003DMG400005819, PGSC0003DMG400005838, PGSC0003DMG400006051, PGSC0003DMG400006207, PGSC0003DMG400006483, PGSC0003DMG400006662, PGSC0003DMG400006741, PGSC0003DMG400006752, PGSC0003DMG400007207, PGSC0003DMG400007362, PGSC0003DMG400007434, PGSC0003DMG400007705, PGSC0003DMG400007731, PGSC0003DMG400007856, PGSC0003DMG400007990, PGSC0003DMG400007998, PGSC0003DMG400007999, PGSC0003DMG400008002, PGSC0003DMG400008026, PGSC0003DMG400008083,
PGSC0003DMG400008181, PGSC0003DMG400008253, PGSC0003DMG400008256, PGSC0003DMG400008259, PGSC0003DMG400008289, PGSC0003DMG400008441, PGSC0003DMG400008445, PGSC0003DMG400008567, PGSC0003DMG400008908, PGSC0003DMG400008916, PGSC0003DMG400009111, PGSC0003DMG400009430, PGSC0003DMG400009618, PGSC0003DMG400009779, PGSC0003DMG400009898, PGSC0003DMG400010352, PGSC0003DMG400010379, PGSC0003DMG400010426, PGSC0003DMG400010485, PGSC0003DMG400010892, PGSC0003DMG400011098, PGSC0003DMG400011347, PGSC0003DMG400011473, PGSC0003DMG400011519, PGSC0003DMG400011658,
PGSC0003DMG400011680, PGSC0003DMG400012122, PGSC0003DMG400012496, PGSC0003DMG400012572, PGSC0003DMG400012687, PGSC0003DMG400012891, PGSC0003DMG400012892, PGSC0003DMG400013002, PGSC0003DMG400013008, PGSC0003DMG400013055, PGSC0003DMG400013187, PGSC0003DMG400013436, PGSC0003DMG400013459, PGSC0003DMG400013659, PGSC0003DMG400013746, PGSC0003DMG400013760, PGSC0003DMG400013896, PGSC0003DMG400014120, PGSC0003DMG400014125, PGSC0003DMG400014229, PGSC0003DMG400014381, PGSC0003DMG400014482, PGSC0003DMG400014616, PGSC0003DMG400014801, PGSC0003DMG400014809,
PGSC0003DMG400014908, PGSC0003DMG400014966, PGSC0003DMG400015008, PGSC0003DMG400015153, PGSC0003DMG400015155, PGSC0003DMG400015186, PGSC0003DMG400015490, PGSC0003DMG400015524, PGSC0003DMG400015665, PGSC0003DMG400015729, PGSC0003DMG400015909, PGSC0003DMG400016131, PGSC0003DMG400016252, PGSC0003DMG400016383, PGSC0003DMG400016718, PGSC0003DMG400016788, PGSC0003DMG400016941, PGSC0003DMG400017181, PGSC0003DMG400017295, PGSC0003DMG400017344, PGSC0003DMG400017522, PGSC0003DMG400017523, PGSC0003DMG400017608, PGSC0003DMG400018097, PGSC0003DMG400018222,
PGSC0003DMG400018564, PGSC0003DMG400018655, PGSC0003DMG400018686, PGSC0003DMG400018735, PGSC0003DMG400018933, PGSC0003DMG400018971, PGSC0003DMG400019214, PGSC0003DMG400019272, PGSC0003DMG400019280, PGSC0003DMG400019289, PGSC0003DMG400019297, PGSC0003DMG400019378, PGSC0003DMG400019391, PGSC0003DMG400019408, PGSC0003DMG400019508, PGSC0003DMG400019651, PGSC0003DMG400019671, PGSC0003DMG400019959, PGSC0003DMG400020140, PGSC0003DMG400020216, PGSC0003DMG400020262, PGSC0003DMG400020504, PGSC0003DMG400020508, PGSC0003DMG400020592, PGSC0003DMG400021362,
PGSC0003DMG400021363, PGSC0003DMG400021411, PGSC0003DMG400021603, PGSC0003DMG400021653, PGSC0003DMG400021741, PGSC0003DMG400021744, PGSC0003DMG400021956, PGSC0003DMG400022024, PGSC0003DMG400022097, PGSC0003DMG400022161, PGSC0003DMG400022192, PGSC0003DMG400022210, PGSC0003DMG400022213, PGSC0003DMG400022540, PGSC0003DMG400022705, PGSC0003DMG400022785, PGSC0003DMG400022845, PGSC0003DMG400022992, PGSC0003DMG400023040, PGSC0003DMG400023424, PGSC0003DMG400023680, PGSC0003DMG400023742, PGSC0003DMG400023766, PGSC0003DMG400023842, PGSC0003DMG400023876,
PGSC0003DMG400023884, PGSC0003DMG400023920, PGSC0003DMG400024042, PGSC0003DMG400024154, PGSC0003DMG400024543, PGSC0003DMG400024575, PGSC0003DMG400024579, PGSC0003DMG400024629, PGSC0003DMG400024630, PGSC0003DMG400024775, PGSC0003DMG400024835, PGSC0003DMG400024875, PGSC0003DMG400024885, PGSC0003DMG400024951, PGSC0003DMG400025047, PGSC0003DMG400025515, PGSC0003DMG400025766, PGSC0003DMG400025776, PGSC0003DMG400025848, PGSC0003DMG400025897, PGSC0003DMG400025921, PGSC0003DMG400026082, PGSC0003DMG400026214, PGSC0003DMG400026335, PGSC0003DMG400026430,
PGSC0003DMG400026597, PGSC0003DMG400026911, PGSC0003DMG400027269, PGSC0003DMG400027348, PGSC0003DMG400027379, PGSC0003DMG400027526, PGSC0003DMG400027560, PGSC0003DMG400027887, PGSC0003DMG400027945, PGSC0003DMG400027997, PGSC0003DMG400028250, PGSC0003DMG400028273, PGSC0003DMG400028355, PGSC0003DMG400028384, PGSC0003DMG400028514, PGSC0003DMG400028690, PGSC0003DMG400028695, PGSC0003DMG400029024, PGSC0003DMG400029074, PGSC0003DMG400029105, PGSC0003DMG400029137, PGSC0003DMG400029260, PGSC0003DMG400029313, PGSC0003DMG400029314, PGSC0003DMG400029343,
PGSC0003DMG400029390, PGSC0003DMG400029411, PGSC0003DMG400029515, PGSC0003DMG400029701, PGSC0003DMG400029741, PGSC0003DMG400029806, PGSC0003DMG400029846, PGSC0003DMG400029939, PGSC0003DMG400029978, PGSC0003DMG400030120, PGSC0003DMG400030359, PGSC0003DMG400030421, PGSC0003DMG400030465, PGSC0003DMG400030524, PGSC0003DMG400030559, PGSC0003DMG400030564, PGSC0003DMG400030624, PGSC0003DMG400030665, PGSC0003DMG400030741, PGSC0003DMG400030742, PGSC0003DMG400030963, PGSC0003DMG400030992, PGSC0003DMG400031154, PGSC0003DMG400031258, PGSC0003DMG400031371,
PGSC0003DMG400031373, PGSC0003DMG400031460, PGSC0003DMG400031737, PGSC0003DMG400031808, PGSC0003DMG400032808, PGSC0003DMG400033870, PGSC0003DMG400034844, PGSC0003DMG400035227, PGSC0003DMG400035240, PGSC0003DMG400035320, PGSC0003DMG400035391, PGSC0003DMG400035415, PGSC0003DMG400035974, PGSC0003DMG400037627, PGSC0003DMG400037898, PGSC0003DMG400037972, PGSC0003DMG400038195, PGSC0003DMG400039021, PGSC0003DMG400039621, PGSC0003DMG400039861, PGSC0003DMG400040010, PGSC0003DMG400040405, PGSC0003DMG400040535, PGSC0003DMG400041171, PGSC0003DMG400041435,
PGSC0003DMG400041620, PGSC0003DMG400041678, PGSC0003DMG400041917, PGSC0003DMG400042091, PGSC0003DMG400042121, PGSC0003DMG400042313, PGSC0003DMG400042837, PGSC0003DMG400043193, PGSC0003DMG400043823, PGSC0003DMG400043876, PGSC0003DMG400044316, PGSC0003DMG400044675, PGSC0003DMG400045005, PGSC0003DMG400045197, PGSC0003DMG400045282, PGSC0003DMG400046144, PGSC0003DMG400046316, PGSC0003DMG400046413, PGSC0003DMG400046646, PGSC0003DMG400046756, PGSC0003DMG400046804, PGSC0003DMG400046928, PGSC0003DMG400046976, PGSC0003DMG400047079, PGSC0003DMG401000306,
PGSC0003DMG401000859, PGSC0003DMG401001235, PGSC0003DMG401003606, PGSC0003DMG401003900, PGSC0003DMG401005911, PGSC0003DMG401006284, PGSC0003DMG401006689, PGSC0003DMG401008136, PGSC0003DMG401009562, PGSC0003DMG401009709, PGSC0003DMG401010692, PGSC0003DMG401011647, PGSC0003DMG401011679, PGSC0003DMG401011945, PGSC0003DMG401012010, PGSC0003DMG401012419, PGSC0003DMG401012957, PGSC0003DMG401014290, PGSC0003DMG401017555, PGSC0003DMG401017657, PGSC0003DMG401019374, PGSC0003DMG401020106, PGSC0003DMG401020176, PGSC0003DMG401021901, PGSC0003DMG401022150,
PGSC0003DMG401022784, PGSC0003DMG401023504, PGSC0003DMG401024041, PGSC0003DMG401024850, PGSC0003DMG401026306, PGSC0003DMG401027032, PGSC0003DMG401029257, PGSC0003DMG401029354, PGSC0003DMG401029595, PGSC0003DMG401030137, PGSC0003DMG401032203, PGSC0003DMG402001384, PGSC0003DMG402004944, PGSC0003DMG402005911, PGSC0003DMG402007173, PGSC0003DMG402008288, PGSC0003DMG402010073, PGSC0003DMG402010693, PGSC0003DMG402012957, PGSC0003DMG402014186, PGSC0003DMG402016449, PGSC0003DMG402018519, PGSC0003DMG402021129, PGSC0003DMG402021239, PGSC0003DMG402022117,
PGSC0003DMG402030517, PGSC0003DMG402033647, PGSC0003DMG403005911, PGSC0003DMG403024620, RBCS, STMYB44

Regulon: PGSC0003DMG400026232 targets
